RNA processing > organelle machinery > ribonuclease activities > endoribonuclease (MNU)
Digitaria exilis, MapMan bin assignment (PLAZA 5.0)

Identifier: 16.11.1.7
Parent bin: RNA processing > organelle machinery > ribonuclease activities

Genes assigned to this bin (4):
- Dexi3A01G0003800
- Dexi3B01G0003840
- Dexi8A01G0004110
- Dexi8B01G0003510
